DNA replication in Methanolobus profundi

Class: Genetic information processing. Proteins placed by automatic annotation (unreviewed entries).

Member: ribonucleoside-diphosphate reductase (EC 1.17.4.1). Genes: SAMN04488696_2022 (A0A1I4SUC8)
  a 2'-deoxyribonucleoside 5'-diphosphate + [thioredoxin]-disulfide + H2O = a ribonucleoside 5'-diphosphate + [thioredoxin]-dithiol [RHEA:23252]
